Biosynthesis of various antibiotics - Streptomyces armeniacus
KEGG pathway sarm00998
Organism: Streptomyces armeniacus (Prokaryotes > Bacteria > Actinomycetota > Streptomyces)
Genes are placed on KEGG's reference pathway by orthology. The organism may not use every step.
Class: Metabolism > Biosynthesis of other secondary metabolites

Reactions:
  Anthraniloyl-CoA => 2-Methylquinolin-4-ol. Anthraniloyl-CoA + 2 Malonyl-CoA <=> 2-Methylquinolin-4-ol + 3 CO2 + 3 CoA (R12049, EC 2.3.1.-). Catalysed by acyl carrier protein: DVA86_13715, DVA86_17160, DVA86_18060, DVA86_21605, DVA86_30555.
  L-Aspartate => (2S)-2-Nitrobutanedioate. L-Aspartate + 3 NADPH + 3 H+ + 3 Oxygen <=> (2S)-2-Nitrobutanedioate + 3 NADP+ + 4 H2O (R12907, EC 1.14.13.248). Catalysed by L-aspartate N-monooxygenase (nitrosuccinate-forming): DVA86_22000.
  O-Phospho-L-serine => N-[(2S)-2-Amino-2-carboxyethyl]-L-glutamate. O-Phospho-L-serine + L-Glutamate <=> N-[(2S)-2-Amino-2-carboxyethyl]-L-glutamate + Orthophosphate (R11705, EC 2.5.1.140). Catalysed by N-(2-amino-2-carboxyethyl)-L-glutamate synthase: DVA86_14335.
